Inflorescence development

Organism: Oryza longistaminata
Source: Plant Reactome R-OLO-8934088; GO: inflorescence development (GO:0010229)

Inferred computationally, by protein orthology, from the curated rice pathway; names of forms and residue numbers follow that pathway's proteins.

Parent pathway: Reproductive structure development
Sub-pathways:
- Long day regulated expression of florigens
- Short day regulated expression of florigens
- Transition from vegetative to reproductive shoot apical meristem

Genes (sub-pathways included) (27): KN538687.1_FG142, KN538692.1_FG035, KN538721.1_FG059, KN538723.1_FG017, KN538724.1_FG041, KN538803.1_FG030, KN538819.1_FG007, KN538830.1_FG007, KN538862.1_FG004, KN538889.1_FG014, KN538926.1_FG015, KN538988.1_FG010, KN539027.1_FG005, KN539040.1_FG002, KN539043.1_FG013, KN539053.1_FG002, KN539121.1_FG011, KN539298.1_FG005, KN539958.1_FG002, KN540068.1_FG001, KN540608.1_FG001, KN540626.1_FG002, KN540737.1_FG003, KN540737.1_FG004, KN541064.1_FG003, KN541104.1_FG001, KN541123.1_FG002